NAD(+) biosynthesis in Salegentibacter salegens

Class: Cofactor biosynthesis. Proteins placed by automatic annotation (unreviewed entries).

Sub-pathway: iminoaspartate from L-aspartate (oxidase route)
Step 1 of 1: L-aspartate oxidase (EC 1.4.3.16). Genes: SAMN05878281_1974 (A0A1M7LLS2)
  L-aspartate + O2 = iminosuccinate + H2O2 [RHEA:25876]

Sub-pathway: nicotinate D-ribonucleotide from nicotinate
Step 1 of 1: nicotinate phosphoribosyltransferase (EC 6.3.4.21). Genes: SAMN05878281_2216 (A0A1M7M110)
  5-phospho-alpha-D-ribose 1-diphosphate + nicotinate + ATP + H2O = nicotinate beta-D-ribonucleotide + ADP + phosphate + diphosphate [RHEA:36163]

Sub-pathway: quinolinate from L-kynurenine
Step 1 of 3: kynurenine 3-monooxygenase (EC 1.14.13.9). Genes: kmo (SAMN05878281_3441, A0A1M7NTD4)
  L-kynurenine + NADPH + O2 + H(+) = 3-hydroxy-L-kynurenine + NADP(+) + H2O [RHEA:20545]
Step 2 of 3: kynureninase (EC 3.7.1.3). Genes: kynU (SAMN05878281_3433, A0A1M7NU21)
  3-hydroxy-L-kynurenine + H2O = 3-hydroxyanthranilate + L-alanine + H(+) [RHEA:25143]
  L-kynurenine + H2O = anthranilate + L-alanine + H(+) [RHEA:16813]
Step 3 of 3: 3-hydroxyanthranilate 3,4-dioxygenase (EC 1.13.11.6). Genes: nbaC (SAMN05878281_2300, A0A1M7M692)
  3-hydroxyanthranilate + O2 = (2Z,4Z)-2-amino-3-carboxymuconate 6-semialdehyde [RHEA:17953]

Sub-pathway: quinolinate from iminoaspartate
Step 1 of 1: quinolinate synthase (EC 2.5.1.72). Genes: nadA (SAMN05878281_1975, A0A1M7LND5)
  iminosuccinate + dihydroxyacetone phosphate = quinolinate + phosphate + 2 H2O + H(+) [RHEA:25888]

Sub-pathway: nicotinate D-ribonucleotide from quinolinate
Step 1 of 1: nicotinate-nucleotide diphosphorylase (carboxylating) (EC 2.4.2.19). Genes: SAMN05878281_0907 (A0A1M7JC80)
  nicotinate beta-D-ribonucleotide + CO2 + diphosphate = quinolinate + 5-phospho-alpha-D-ribose 1-diphosphate + 2 H(+) [RHEA:12733]

Sub-pathway: deamido-NAD(+) from nicotinate D-ribonucleotide
Step 1 of 1: nicotinate-nucleotide adenylyltransferase (EC 2.7.7.18). Genes: nadD (SAMN05878281_2272, A0A1M7M4N2)
  nicotinate beta-D-ribonucleotide + ATP + H(+) = deamido-NAD(+) + diphosphate [RHEA:22860]

Sub-pathway: NAD(+) from deamido-NAD(+) (ammonia route)
Step 1 of 1: NAD(+) synthase (EC 6.3.1.5). Genes: SAMN05878281_0359 (A0A1M7I0Y8)
  deamido-NAD(+) + NH4(+) + ATP = AMP + diphosphate + NAD(+) + H(+) [RHEA:21188]
